A KEGG organism pathway
Organism: Clostridium isatidis (Prokaryotes > Bacteria > Clostridia > Clostridium)
Projected from a reference pathway through KEGG orthologs, so not all of it need apply to this organism.

Reactions:
- trans-Cinnamate => Phenylpropanoate. Phenylpropanoate + NAD+ <=> trans-Cinnamate + NADH + H+ (R02252, EC 1.3.1.31). Catalysed by 2-enoate reductase: BEN51_10715.
- Phenylpyruvate <=> L-Phenylalanine. L-Phenylalanine + 2-Oxoglutarate <=> Phenylpyruvate + L-Glutamate (R00694, EC 2.6.1.1, 2.6.1.9). Catalysed by aspartate aminotransferase: BEN51_06505; histidinol-phosphate aminotransferase: BEN51_09955; aspartate aminotransferase: BEN51_07570.

The pathway described above: Phenylalanine metabolism - Clostridium isatidis
KEGG pathway cia00360
Class: Metabolism > Amino acid metabolism
